3,4',5-trihydroxystilbene biosynthesis in Rhododendron simsii

Class: Phytoalexin biosynthesis. Proteins placed by automatic annotation (unreviewed entries).

Sub-pathway: 3,4',5-trihydroxystilbene from trans-4-coumarate
Step 1 of 2: 4-coumarate--CoA ligase (EC 6.2.1.12). Genes: RHSIM_Rhsim01G0006200 (A0A834HHE6)
  (E)-4-coumarate + ATP + CoA = (E)-4-coumaroyl-CoA + AMP + diphosphate [RHEA:19641]
Step 1 of 2: 4-coumarate--CoA ligase (EC 6.2.1.12). Genes: RHSIM_Rhsim08G0200700 (A0A834GMY0)
  (E)-4-coumarate + ATP + CoA = (E)-4-coumaroyl-CoA + AMP + diphosphate [RHEA:19641]
  (E)-4-coumarate + ATP + H(+) = (E)-4-coumaroyl-AMP + diphosphate [RHEA:72419]
  (E)-4-coumaroyl-AMP + CoA = (E)-4-coumaroyl-CoA + AMP + H(+) [RHEA:72423]

Not placed at a step:
Member: long-chain-fatty-acid--CoA ligase (EC 6.2.1.3). Genes: RHSIM_Rhsim13G0002500 (A0A834G0V4), RHSIM_Rhsim11G0171600 (A0A834G712), RHSIM_Rhsim07G0004800 (A0A834GS43), RHSIM_Rhsim04G0030200 (A0A834H4J6), RHSIM_Rhsim02G0242900 (A0A834HC05), RHSIM_RhsimUnG0226400 (A0A834L3T5), RHSIM_RhsimUnG0092800 (A0A834L505), RHSIM_Rhsim07G0082500 (A0A834LLA4), RHSIM_Rhsim04G0205300 (A0A834LR48)
  a long-chain fatty acid + ATP + CoA = a long-chain fatty acyl-CoA + AMP + diphosphate [RHEA:15421]
Other members. Genes: RHSIM_RhsimUnG0172400 (A0A834FV89), RHSIM_Rhsim13G0121500 (A0A834G0Q7), RHSIM_Rhsim12G0025100 (A0A834G6R5), RHSIM_Rhsim12G0145800 (A0A834G7M0), RHSIM_Rhsim10G0199000 (A0A834G9Z7), RHSIM_Rhsim10G0188500 (A0A834GAZ7), RHSIM_Rhsim10G0200000 (A0A834GB52), RHSIM_Rhsim10G0185800 (A0A834GBQ9), RHSIM_Rhsim10G0200900 (A0A834GBR9), RHSIM_Rhsim09G0145700 (A0A834GDN0), RHSIM_Rhsim09G0212900 (A0A834GEV4), RHSIM_Rhsim09G0031500 (A0A834GGH7), RHSIM_Rhsim09G0061500 (A0A834GGX6), RHSIM_Rhsim08G0037000 (A0A834GIY5), RHSIM_Rhsim08G0022100 (A0A834GLC6), RHSIM_Rhsim06G0008600 (A0A834GQP2), RHSIM_Rhsim07G0253900 (A0A834GSB4), RHSIM_Rhsim06G0009000 (A0A834GW10), RHSIM_Rhsim01G0045300 (A0A834HPN7), RHSIM_Rhsim13G0231200 (A0A834L716), RHSIM_Rhsim13G0231100 (A0A834L738), RHSIM_Rhsim10G0199800 (A0A834L9X8), RHSIM_Rhsim10G0200200 (A0A834LAR3), RHSIM_Rhsim10G0200300 (A0A834LE48), RHSIM_Rhsim08G0186700 (A0A834LIH6), RHSIM_Rhsim06G0008700 (A0A834LKT2), RHSIM_Rhsim06G0178200 (A0A834LNR7), RHSIM_Rhsim01G0135000 (A0A834LV13), RHSIM_Rhsim01G0211600 (A0A834LY56), RHSIM_Rhsim01G0211500 (A0A834LZG5)
